Organism: Sarcoptes scabiei. Proteins placed by automatic annotation (unreviewed entries).

Member: heparosan-N-sulfate-glucuronate 5-epimerase (EC 5.1.3.17). Genes: SSS_4281 (A0A834RAR4)
  [heparosan-N-sulfate](n) = [heparan-N-sulfate](n) [RHEA:20197]
Other members. Genes: SSS_8178 (A0A834VBH8)

Pathway: heparin biosynthesis (glycan metabolism) in Sarcoptes scabiei.
